Organism: Aquilegia oxysepala
Source: MapMan bin assignment (PLAZA 5.0)

Genes assigned to this bin (3):
- Aqoxy1G01563
- Aqoxy562s001
- Aqoxy6G01678

MapMan bin: Cell cycle organisation > cytokinesis > endoplasmic reticulum (ER) reorganisation > ER tubulae formation factor (RHD3/RL)
Identifier: 13.4.5.2
Parent bin: Cell cycle organisation > cytokinesis > endoplasmic reticulum (ER) reorganisation
